# Other types of O-glycan biosynthesis - Streptomyces xiamenensis
KEGG pathway sxi00514
Organism: Streptomyces xiamenensis (Prokaryotes > Bacteria > Actinomycetota > Streptomyces)
Projected from a reference pathway through KEGG orthologs, so not all of it need apply to this organism.
Class: Metabolism > Glycan biosynthesis and metabolism

O-linked glycosylation is the attachment of monosaccharides to the hydroxyl groups of amino acids, mostly serine and threonine, and is found in eukaryotes, archaea and bacteria. O-glycans exhibit diverse types of modifications where the innermost monosaccharide is N-acetylgalactosamine (map00512), mannose in mammals (map00515), and others (this map) including N-acetylglucosamine, fucose, glucose, galactose, mannose in yeast and arabinose in plants.

## Reactions
- Dolichyl phosphate D-mannose + [Protein]-L-serine <=> Dolichyl phosphate + G13027 (R07620, EC 2.4.1.109). Catalysed by dolichyl-phosphate-mannose-protein mannosyltransferase: SXIM_19490.
